Malonyl-CoA biosynthesis in Anhinga anhinga

Class: Lipid metabolism. Proteins placed by automatic annotation (unreviewed entries).

Other members. Genes: Acac (ANHANH_R06396, A0A851Q241)
